GDP-alpha-D-mannose biosynthesis in Trichoderma simmonsii

Class: Nucleotide-sugar biosynthesis. Proteins placed by automatic annotation (unreviewed entries).

Sub-pathway: alpha-D-mannose 1-phosphate from D-fructose 6-phosphate
Step 1 of 2: mannose-6-phosphate isomerase (EC 5.3.1.8). Genes: H0G86_005240 (A0A8G0PE83), H0G86_004987 (A0A8G0PIG8)
  D-mannose 6-phosphate = D-fructose 6-phosphate [RHEA:12356]
Step 2 of 2: phosphomannomutase (EC 5.4.2.8). Genes: H0G86_005390 (A0A8G0L9G2)
  alpha-D-mannose 1-phosphate = D-mannose 6-phosphate [RHEA:11140]

Sub-pathway: GDP-alpha-D-mannose from alpha-D-mannose 1-phosphate (GTP route)
Step 1 of 1: mannose-1-phosphate guanylyltransferase (EC 2.7.7.13). Genes: H0G86_002914 (A0A8G0L4Q1)
  alpha-D-mannose 1-phosphate + GTP + H(+) = GDP-alpha-D-mannose + diphosphate [RHEA:15229]
